Lipid metabolism > lipid degradation > phospholipase activities > phospholipase D activities > phospholipase D (PLD-zeta)
Gossypium hirsutum, MapMan bin assignment (PLAZA 5.0)

Identifier: 5.7.2.4.5
Parent bin: Lipid metabolism > lipid degradation > phospholipase activities > phospholipase D activities

Genes assigned to this bin (8):
Gohir.D02G056200 Gohir.D11G280550 Gohir.D10G173400 Gohir.A11G270400 Gohir.A01G033100 Gohir.D01G023499 Gohir.A02G051300 Gohir.A10G167300
